A KEGG organism pathway
Organism: Ailuropoda melanoleuca (giant panda) (Eukaryotes > Animals > Mammals > Carnivora)
Genes are placed on KEGG's reference pathway by orthology. The organism may not use every step.

[Interactions and regulation (reference wiring, genes placed by orthology)]
  ABL1/BCR activates GRB2 and STAT5B/100469683 [STAT5A].
  ABL1/BCR activates the complex of CRKL/CRK + CBL and SHC1 group (SHC1, SHC2, SHC3, SHC4) by phosphorylation.
  ABL1/BCR acts indirectly on MYC.
  The complex of CRKL/CRK + CBL activates PIK3CB group (PIK3CB, PIK3CA, PIK3CD, PIK3R2, PIK3R1, PIK3R3).
  PIK3CB group is linked to AKT2/AKT3/AKT1 via Phosphatidylinositol-3,4,5-trisphosphate.
  AKT2/AKT3/AKT1 activates CHUK/IKBKB/IKBKG and MDM2 by phosphorylation.
  AKT2/AKT3/AKT1 inhibits BAD and CDKN1B by phosphorylation.
  BAD inhibits BCL2L1.
  CHUK/IKBKB/IKBKG phosphorylates NFKBIA.
  MDM2 inhibits TP53.
  GRB2 activates GAB2 and SOS2/SOS1.
  GAB2 activates PIK3CB group and PTPN11/100471152 [PTPN11].
  SOS2/SOS1 activates HRAS/KRAS/NRAS.
  HRAS/KRAS/NRAS activates BRAF/RAF1/ARAF.
  BRAF/RAF1/ARAF activates MAP2K1/MAP2K2 by phosphorylation.
  MAP2K1/MAP2K2 activates MAPK1/MAPK3 by phosphorylation.
  STAT5B/100469683 [STAT5A] induces expression of BCL2L1.
  NFKB1/RELA dissociates from NFKBIA.
  100472171 [CDKN2A] has lost its interaction with MDM2.
  TP53 induces expression of CDKN1A.
  CDKN1A inhibits the complex of CDK4/CDK6 + CCND1.
  The complex of CDK4/CDK6 + CCND1 phosphorylates RB1.
  100472171 [CDKN2A] has lost its interaction with the complex of CDK4/CDK6 + CCND1.
  TP53 has lost its interaction with CDKN1A, GADD45A/GADD45B/GADD45G, BAX, BAK1, DDB2 and POLK.
  E2F2/E2F3 dissociates from RB1.
  TGFB1/TGFB2/TGFB3 activates the complex of TGFBR2 + TGFBR1.
  The complex of TGFBR2 + TGFBR1 activates SMAD3 by phosphorylation.
  SMAD4 binds SMAD3.
  MECOM activates the complex of HDAC1/HDAC2 + CTBP1/CTBP2.
  MECOM/RUNX1 activates the complex of HDAC1/HDAC2 + CTBP1/CTBP2.

[Genes]
  BCR (100468203): breakpoint cluster region protein [K08878; EC 2.7.11.1]
  ABL1 (100466468): c-abl oncogene 1, non-receptor tyrosine kinase [K06619; EC 2.7.10.2]
  CRKL (100466609): crk-like protein-like [K04438]
  CRK (100467322): adapter molecule crk-like [K04438]
  CBL (100470573): Cbl proto-oncogene, E3 ubiquitin protein ligase [K04707; EC 2.3.2.27]
  PIK3CB (100463775): phosphatidylinositol-4,5-bisphosphate 3-kinase, catalytic subunit beta [K00922; EC 2.7.1.153]
  PIK3CA (100479294): phosphatidylinositol-4 [K00922; EC 2.7.1.153]
  PIK3CD (100479580): phosphatidylinositol-4 [K00922; EC 2.7.1.153]
  PIK3R2 (100475291): phosphatidylinositol 3-kinase regulatory subunit beta-like [K02649]
  PIK3R1 (100483828): phosphatidylinositol 3-kinase regulatory subunit alpha-like [K02649]
  PIK3R3 (100467916): phosphatidylinositol 3-kinase regulatory subunit gamma-like [K02649]
  AKT2 (100468763): v-akt murine thymoma viral oncogene homolog 2 [K04456; EC 2.7.11.1]
  AKT3 (100480414): v-akt murine thymoma viral oncogene homolog 3 (protein kinase B, gamma) [K04456; EC 2.7.11.1]
  AKT1 (100465793): RAC-alpha serine/threonine-protein kinase-like [K04456; EC 2.7.11.1]
  BAD (100473937): bcl2 antagonist of cell death-like [K02158]
  BCL2L1 (100469922): bcl-2-like protein 1-like [K04570]
  CHUK (100464675): conserved helix-loop-helix ubiquitous kinase [K04467; EC 2.7.11.10]
  IKBKB (100471679): inhibitor of kappa light polypeptide gene enhancer in B-cells, kinase beta [K07209; EC 2.7.11.10]
  IKBKG (100470223): inhibitor of kappa light polypeptide gene enhancer in B-cells, kinase gamma [K07210]
  NFKBIA (100466997): NF-kappa-B inhibitor alpha-like [K04734]
  NFKB1 (100467906): nuclear factor NF-kappa-B p105 subunit [K02580]
  RELA (100480158): transcription factor p65-like [K04735]
  MDM2 (100479481): e3 ubiquitin-protein ligase Mdm2-like [K06643; EC 2.3.2.27]
  TP53 (100468516): cellular tumor antigen p53-like [K04451]
  CDKN1B (100467824): cyclin-dependent kinase inhibitor 1B-like [K06624]
  GRB2 (100468916): growth factor receptor-bound protein 2-like [K04364]
  GAB2 (100469823): GRB2-associated binding protein 2 [K08091]
  PTPN11 (100468867): protein tyrosine phosphatase, non-receptor type 11 [K07293; EC 3.1.3.48]
  100471152: LOW QUALITY PROTEIN: tyrosine-protein phosphatase non-receptor type 11-like [K07293; EC 3.1.3.48]
  SOS2 (100474396): son of sevenless homolog 2 (Drosophila) [K03099]
  SOS1 (100482526): son of sevenless homolog 1 (Drosophila) [K03099]
  HRAS (100473836): GTPase HRas-like [K02833]
  KRAS (100483919): GTPase KRas-like [K07827]
  NRAS (100464196): GTPase NRas-like [K07828]
  RAF1 (100482255): v-raf-1 murine leukemia viral oncogene homolog 1 [K04366; EC 2.7.11.1]
  ARAF (100475955): serine/threonine-protein kinase A-Raf-like [K08845; EC 2.7.11.1]
  BRAF (100469346): v-raf murine sarcoma viral oncogene homolog B1 [K04365; EC 2.7.11.1]
  MAP2K1 (100478039): mitogen-activated protein kinase kinase 1 [K04368; EC 2.7.12.2]
  MAP2K2 (100465700): dual specificity mitogen-activated protein kinase kinase 2-like [K04369; EC 2.7.12.2]
  MAPK1 (100470035): mitogen-activated protein kinase 1-like [K04371; EC 2.7.11.24]
  MAPK3 (100472388): mitogen-activated protein kinase 3-like [K04371; EC 2.7.11.24]
  SHC1 (100480856): SHC (Src homology 2 domain containing) transforming protein 1 [K06279]
  SHC2 (100480694): SHC (Src homology 2 domain containing) transforming protein 2 [K06279, K17447]
  SHC3 (100468080): SHC (Src homology 2 domain containing) transforming protein 3 [K06279, K17448]
  SHC4 (100475137): SHC (Src homology 2 domain containing) family, member 4 [K06279, K17449]
  MYC (100464396): myc proto-oncogene protein-like [K04377]
  100469683: signal transducer and activator of transcription 5A-like [K11223]
  STAT5B (100479246): signal transducer and activator of transcription 5B-like [K11224]
  100472171: uncharacterized LOC100472171 [K06621]
  CDKN1A (100484923): cyclin-dependent kinase inhibitor 1-like [K06625]
  CCND1 (100469787): g1/S-specific cyclin-D1-like [K04503]
  CDK4 (100481236): cell division protein kinase 4-like [K02089; EC 2.7.11.22]
  CDK6 (100476389): cyclin-dependent kinase 6 [K02091; EC 2.7.11.22]
  RB1 (100477714): retinoblastoma 1 [K06618]
  E2F2 (100475779): transcription factor E2F2-like [K09389]
  E2F3 (100484544): transcription factor E2F3-like [K06620]
  GADD45A (100477654): growth arrest and DNA damage-inducible protein GADD45 alpha-like [K04402]
  GADD45B (100482871): growth arrest and DNA damage-inducible protein GADD45 beta-like [K04402]
  GADD45G (100470600): growth arrest and DNA damage-inducible protein GADD45 gamma-like [K04402]
  BAX (100471095): apoptosis regulator BAX-like [K02159]
  BAK1 (100472241): bcl-2 homologous antagonist/killer-like [K14021]
  DDB2 (100479738): DNA damage-binding protein 2-like [K10140]
  POLK (100464732): polymerase (DNA directed) kappa [K03511; EC 2.7.7.7]
  TGFB1 (100470703): transforming growth factor beta-1 proprotein isoform X1 [K13375]
  TGFB2 (100463584): transforming growth factor beta-2-like [K13376]
  TGFB3 (100475861): transforming growth factor beta-3-like [K13377]
  TGFBR1 (100475698): TGF-beta receptor type-1-like [K04674; EC 2.7.11.30]
  TGFBR2 (100482939): transforming growth factor, beta receptor II (70/80kDa) [K04388; EC 2.7.11.30]
  SMAD3 (100479304): mothers against decapentaplegic homolog 3-like [K23605]
  SMAD4 (100465063): mothers against decapentaplegic homolog 4-like [K04501]
  MECOM (100482997): MDS1 and EVI1 complex locus protein EVI1-like [K04462; EC 2.1.1.367]
  RUNX1 (100484679): runt-related transcription factor 1 isoform X1 [K08367]
  CTBP1 (100484032): C-terminal binding protein 1 [K04496; EC 1.1.1.428]
  CTBP2 (100470969): uncharacterized LOC100470969 [K04496; EC 1.1.1.428]
  HDAC1 (100477725): histone deacetylase 1-like [K06067; EC 3.5.1.98]
  HDAC2 (100478424): histone deacetylase 2-like [K06067; EC 3.5.1.98]

[Compounds on the reference map, across all species]
Phosphatidylinositol-3,4,5-trisphosphate

This pathway is Chronic myeloid leukemia - Ailuropoda melanoleuca (giant panda).
KEGG pathway aml05220
Class: Human Diseases > Cancer: specific types

Chronic myeloid leukemia (CML) is a clonal myeloproliferative disorder of a pluripotent stem cell. The natural history of CML has a triphasic clinical course comprising of an initial chronic phase (CP), which is characterized by expansion of functionally normal myeloid cells, followed by an accelerated phase (AP) and finally a more aggressive blast phase (BP), with loss of terminal differentiation capacity. On the cellular level, CML is associated with a specific chromosome abnormality, the t(9; 22) reciprocal translocation that forms the Philadelphia (Ph) chromosome. The Ph chromosome is the result of a molecular rearrangement between the c-ABL proto-oncogene on chromosome 9 and the BCR (breakpoint cluster region) gene on chromosome 22. The BCR/ABL fusion gene encodes p210 BCR/ABL, an oncoprotein, which, unlike the normal p145 c-Abl, has constitutive tyrosine kinase activity and is predominantly localized in the cytoplasm. While fusion of c-ABL and BCR is believed to be the primary cause of the chronic phase of CML, progression to blast crisis requires other molecular changes. Common secondary abnormalities include mutations in TP53, RB, and p16/INK4A, or overexpression of genes such as EVI1. Additional chromosome translocations are also observed,such as t(3;21)(q26;q22), which generates AML1-EVI1.

[Related pathways]
  MAPK signaling pathway; Cell cycle; p53 signaling pathway; PI3K-Akt signaling pathway; Apoptosis; TGF-beta signaling pathway; Hematopoietic cell lineage
